Glycolate biosynthesis in Marisediminitalea alba

Class: Organic acid metabolism. Proteins placed by automatic annotation (unreviewed entries).

Sub-pathway: glycolate from 2-phosphoglycolate
Step 1 of 1: phosphoglycolate phosphatase (EC 3.1.3.18). Genes: C6Y40_00380 (A0A2S9VGL7)
  2-phosphoglycolate + H2O = glycolate + phosphate [RHEA:14369]
